Organism: Halorubrum saccharovorum DSM 1137. Proteins placed by automatic annotation (unreviewed entries).

Sub-pathway: L-homoserine from L-aspartate
Step 1 of 3: aspartate kinase (EC 2.7.2.4). Genes: C471_08055 (M0E2A5)
  L-aspartate + ATP = 4-phospho-L-aspartate + ADP [RHEA:23776]

Sub-pathway: O-acetyl-L-homoserine from L-homoserine
Step 1 of 1: homoserine O-acetyltransferase (EC 2.3.1.31). Genes: metXA (C471_06880, M0DZE6)
  L-homoserine + acetyl-CoA = O-acetyl-L-homoserine + CoA [RHEA:13701]

Not placed at a step:
Other members. Genes: C471_10755 (M0DSF7)

Pathway: L-methionine biosynthesis via de novo pathway (amino-acid biosynthesis) in Halorubrum saccharovorum DSM 1137.
